A KEGG organism pathway
Organism: Xenopus tropicalis (tropical clawed frog) (Eukaryotes > Animals > Amphibians > Anura)
Projected from a reference pathway through KEGG orthologs, so not all of it need apply to this organism.

Reaction sequence 1
1. alpha-D-Glucose => alpha-D-Glucose 6-phosphate. ATP + alpha-D-Glucose <=> ADP + alpha-D-Glucose 6-phosphate (R01786, EC 2.7.1.1, 2.7.1.2). Catalysed by hexokinase: hk1 (100124752), hk3 (100145699), hkdc1 (100485269), 100492955, hkdc1l (100493823); glucokinase: gck (100124905). Alternatively: alpha-D-Glucose + ADP <=> alpha-D-Glucose 6-phosphate + AMP (R09085, EC 2.7.1.147). Catalysed by ADP-dependent glucokinase: XB5992952 (100216148), adpgkl (100489920), adpgk (100495684).
2. alpha-D-Glucose 6-phosphate <=> D-Fructose 6-phosphate (R13199, EC 5.3.1.9). Catalysed by glucose-6-phosphate isomerase: gpi (496419).
3. D-Fructose 6-phosphate => D-Fructose 1,6-bisphosphate. ATP + D-Fructose 6-phosphate <=> ADP + D-Fructose 1,6-bisphosphate (R00756, EC 2.7.1.11). Catalysed by 6-phosphofructokinase 1: pfkm (100216266), pfkp (394825).
4. D-Fructose 1,6-bisphosphate <=> Glycerone phosphate + D-Glyceraldehyde 3-phosphate (R01068, EC 4.1.2.13). Catalysed by fructose-bisphosphate aldolase, class I: aldob (394736), aldoc (407969), aldoa (448112).
5. Glycerone phosphate <=> D-Glyceraldehyde 3-phosphate. D-Glyceraldehyde 3-phosphate <=> Glycerone phosphate (R01015, EC 5.3.1.1). Catalysed by triosephosphate isomerase (TIM): tpi1 (100038162).
6. D-Glyceraldehyde 3-phosphate <=> 3-Phospho-D-glyceroyl phosphate. D-Glyceraldehyde 3-phosphate + Orthophosphate + NAD+ <=> 3-Phospho-D-glyceroyl phosphate + NADH + H+ (R01061, EC 1.2.1.12). Catalysed by glyceraldehyde 3-phosphate dehydrogenase (phosphorylating): gapdh (448356).
7. 3-Phospho-D-glyceroyl phosphate <=> 3-Phospho-D-glycerate. ATP + 3-Phospho-D-glycerate <=> ADP + 3-Phospho-D-glyceroyl phosphate (R01512, EC 2.7.2.3). Catalysed by phosphoglycerate kinase: pgk1 (549299).
8. 3-Phospho-D-glycerate <=> 2-Phospho-D-glycerate. 2-Phospho-D-glycerate <=> 3-Phospho-D-glycerate (R01518, EC 5.4.2.11). Catalysed by 2,3-bisphosphoglycerate-dependent phosphoglycerate mutase: pgam1 (100144939), pgam2 (448157); bisphosphoglycerate/phosphoglycerate mutase: bpgm (549353).
9. 2-Phospho-D-glycerate <=> Phosphoenolpyruvate. 2-Phospho-D-glycerate <=> Phosphoenolpyruvate + H2O (R00658, EC 4.2.1.11). Catalysed by enolase 1/2/3: eno1 (394749), eno3 (613089); enolase 4: eno4 (100144948).
10. Phosphoenolpyruvate => Pyruvate. ATP + Pyruvate <=> ADP + Phosphoenolpyruvate (R00200, EC 2.7.1.40). Catalysed by pyruvate kinase: pkm (549224); pyruvate kinase isozymes R/L: pklr (100380137).

Reaction sequence 2
1. Oxaloacetate => Phosphoenolpyruvate. GTP + Oxaloacetate <=> GDP + Phosphoenolpyruvate + CO2 (R00431, EC 4.1.1.32). Catalysed by phosphoenolpyruvate carboxykinase (GTP): pck2 (394790), pck1 (733907). Alternatively: ITP + Oxaloacetate <=> IDP + Phosphoenolpyruvate + CO2 (R00726, EC 4.1.1.32). Catalysed by phosphoenolpyruvate carboxykinase (GTP): pck2, pck1.
2. Phosphoenolpyruvate <=> 2-Phospho-D-glycerate. Reaction R00658 (eno1, eno3, eno4), as in step 9 of reaction sequence 1.
3. 2-Phospho-D-glycerate <=> 3-Phospho-D-glycerate. Reaction R01518 (pgam1, pgam2, bpgm), as in step 8 of reaction sequence 1.
4. 3-Phospho-D-glycerate <=> 3-Phospho-D-glyceroyl phosphate. Reaction R01512 (pgk1), as in step 7 of reaction sequence 1.
5. 3-Phospho-D-glyceroyl phosphate <=> D-Glyceraldehyde 3-phosphate. Reaction R01061 (gapdh), as in step 6 of reaction sequence 1.
6. D-Glyceraldehyde 3-phosphate <=> Glycerone phosphate. Reaction R01015 (tpi1), as in step 5 of reaction sequence 1.
7. Glycerone phosphate + D-Glyceraldehyde 3-phosphate <=> D-Fructose 1,6-bisphosphate. Reaction R01068 (aldob, aldoc, aldoa), as in step 4 of reaction sequence 1.
8. D-Fructose 1,6-bisphosphate => D-Fructose 6-phosphate. D-Fructose 1,6-bisphosphate + H2O <=> D-Fructose 6-phosphate + Orthophosphate (R00762, EC 3.1.3.11). Catalysed by fructose-1,6-bisphosphatase I: fbp1l (100485303), 116406685, 116406747, fbp1 (394750), fbp2 (613108).

Reaction sequence 3
1. Pyruvate + Thiamin diphosphate => 2-(alpha-Hydroxyethyl)thiamine diphosphate. Pyruvate + Thiamin diphosphate <=> 2-(alpha-Hydroxyethyl)thiamine diphosphate + CO2 (R00014, EC 1.2.4.1). Catalysed by pyruvate dehydrogenase E1 component subunit alpha: pdha1 (549826); pyruvate dehydrogenase E1 component subunit beta: pdhb (548966).
2. 2-(alpha-Hydroxyethyl)thiamine diphosphate + Enzyme N6-(lipoyl)lysine <=> [Dihydrolipoyllysine-residue acetyltransferase] S-acetyldihydrolipoyllysine + Thiamin diphosphate (R03270, EC 1.2.4.1). Catalysed by pyruvate dehydrogenase E1 component subunit alpha: pdha1; pyruvate dehydrogenase E1 component subunit beta: pdhb.
3. [Dihydrolipoyllysine-residue acetyltransferase] S-acetyldihydrolipoyllysine <=> Acetyl-CoA + Enzyme N6-(dihydrolipoyl)lysine. Acetyl-CoA + Enzyme N6-(dihydrolipoyl)lysine <=> CoA + [Dihydrolipoyllysine-residue acetyltransferase] S-acetyldihydrolipoyllysine (R02569, EC 2.3.1.12). Catalysed by pyruvate dehydrogenase E2 component (dihydrolipoyllysine-residue acetyltransferase): dlat (549074).
Alternative to steps 1-3: Pyruvate => Acetyl-CoA. Pyruvate + CoA + NAD+ <=> Acetyl-CoA + CO2 + NADH + H+ (R00209, EC 1.2.1.104). Catalysed by pyruvate dehydrogenase E1 component subunit alpha: pdha1; pyruvate dehydrogenase E1 component subunit beta: pdhb; dihydrolipoyl dehydrogenase: dld (100485480); pyruvate dehydrogenase E2 component (dihydrolipoyllysine-residue acetyltransferase): dlat.
4. Enzyme N6-(dihydrolipoyl)lysine <=> Enzyme N6-(lipoyl)lysine. Enzyme N6-(dihydrolipoyl)lysine + NAD+ <=> Enzyme N6-(lipoyl)lysine + NADH + H+ (R07618, EC 1.8.1.4). Catalysed by dihydrolipoyl dehydrogenase: dld.

Further reactions
alpha-D-Glucose <=> beta-D-Glucose (R01602, EC 5.1.3.3). Catalysed by aldose 1-epimerase: galm (549778).
beta-D-Glucose => beta-D-Glucose 6-phosphate. ATP + beta-D-Glucose <=> ADP + beta-D-Glucose 6-phosphate (R01600, EC 2.7.1.1, 2.7.1.2). Catalysed by hexokinase: hk1, hk3, hkdc1, 100492955, hkdc1l; glucokinase: gck.
beta-D-Glucose <=> beta-D-Glucose 6-phosphate. beta-D-Glucose + ADP <=> beta-D-Glucose 6-phosphate + AMP (R09086, EC 2.7.1.147). Catalysed by ADP-dependent glucokinase: XB5992952, adpgkl, adpgk.
alpha-D-Glucose 6-phosphate => alpha-D-Glucose. alpha-D-Glucose 6-phosphate + H2O <=> alpha-D-Glucose + Orthophosphate (R01788, EC 3.1.3.9). Catalysed by glucose-6-phosphatase: g6pc1 (100125173), g6pc1.2 (100127753), g6pc1.3 (448183), g6pc3 (779477).
alpha-D-Glucose 6-phosphate <=> beta-D-Glucose 6-phosphate (R02739, EC 5.3.1.9). Catalysed by glucose-6-phosphate isomerase: gpi.
alpha-D-Glucose 6-phosphate <=> beta-D-Fructose 6-phosphate (R02740, EC 5.3.1.9). Catalysed by glucose-6-phosphate isomerase: gpi.
3-Phospho-D-glyceroyl phosphate <=> 2,3-Bisphospho-D-glycerate (R01662, EC 5.4.2.4). Catalysed by bisphosphoglycerate/phosphoglycerate mutase: bpgm.
2,3-Bisphospho-D-glycerate <=> 3-Phospho-D-glycerate. 2,3-Bisphospho-D-glycerate + Protein histidine <=> 3-Phospho-D-glycerate + Protein N(tau)-phospho-L-histidine (R01516, EC 5.4.2.11). Catalysed by bisphosphoglycerate/phosphoglycerate mutase: bpgm.
2,3-Bisphospho-D-glycerate => 2-Phospho-D-glycerate. 2,3-Bisphospho-D-glycerate + H2O <=> 2-Phospho-D-glycerate + Orthophosphate (R09532, EC 3.1.3.80). Catalysed by multiple inositol-polyphosphate phosphatase / 2,3-bisphosphoglycerate 3-phosphatase: minpp1 (100493648).
Acetate => Acetyl-CoA. ATP + Acetate + CoA <=> AMP + Diphosphate + Acetyl-CoA (R00235, EC 6.2.1.1). Catalysed by acetyl-CoA synthetase: acss1 (100485894), acss2 (100486264), acss2.2 (100492069).
Acetaldehyde <=> Acetate. Acetaldehyde + NAD+ + H2O <=> Acetate + NADH + H+ (R00710, EC 1.2.1.3). Catalysed by aldehyde dehydrogenase (NAD+): aldh1b1 (100498540), aldh2 (448267), aldh3a2 (549291), aldh16a1 (733905); aldehyde dehydrogenase family 9 member A1: aldh9a1 (448752); aldehyde dehydrogenase family 7 member A1: aldh7a1 (549131).
Acetaldehyde <=> Acetate. Acetaldehyde + NADP+ + H2O <=> Acetate + NADPH + H+ (R00711, EC 1.2.1.5). Catalysed by aldehyde dehydrogenase (NAD(P)+): aldh3b1 (100145787), aldh3b4 (548883).
(S)-Lactate <=> Pyruvate. (S)-Lactate + NAD+ <=> Pyruvate + NADH + H+ (R00703, EC 1.1.1.27). Catalysed by L-lactate dehydrogenase: ldhb (394477), ldha (394758).
Ethanol <=> Acetaldehyde. Ethanol + NADP+ <=> Acetaldehyde + NADPH + H+ (R00746, EC 1.1.1.2). Catalysed by alcohol dehydrogenase (NADP+): akr1a1 (548891).
Ethanol <=> Acetaldehyde. Ethanol + NAD+ <=> Acetaldehyde + NADH + H+ (R00754, EC 1.1.1.1). Catalysed by S-(hydroxymethyl)glutathione dehydrogenase / alcohol dehydrogenase: adh5 (497007); alcohol dehydrogenase 1/7: 100486839, adh7 (100487608), 100487777, adh1 (496861), adh6 (496906), adh1b (496916), adh1c (594969); alcohol dehydrogenase 4: adh4 (100488250).
D-Glucose 1-phosphate <=> alpha-D-Glucose 6-phosphate (R00959, EC 5.4.2.2). Catalysed by phosphoglucomutase: pgm1 (407960); phosphoglucomutase / phosphopentomutase: pgm2 (549455).

Name of this pathway: Glycolysis / Gluconeogenesis - Xenopus tropicalis (tropical clawed frog)
KEGG pathway xtr00010
Class: Metabolism > Carbohydrate metabolism

Glycolysis is the process of converting glucose into pyruvate and generating small amounts of ATP (energy) and NADH (reducing power). It is a central pathway that produces important precursor metabolites: six-carbon compounds of glucose-6P and fructose-6P and three-carbon compounds of glycerone-P, glyceraldehyde-3P, glycerate-3P, phosphoenolpyruvate, and pyruvate. Acetyl-CoA, another important precursor metabolite, is produced by oxidative decarboxylation of pyruvate. When the enzyme genes of this pathway are examined in completely sequenced genomes, the reaction steps of three-carbon compounds from glycerone-P to pyruvate form a conserved core module, which is found in almost all organisms and which sometimes contains operon structures in bacterial genomes. Gluconeogenesis is a synthesis pathway of glucose from noncarbohydrate precursors. It is essentially a reversal of glycolysis with minor variations of alternative paths.

Modules complete in this genome
Glycolysis, core module involving three-carbon compounds (M00002)
Gluconeogenesis, oxaloacetate => fructose-6P (M00003)
Glycolysis (Embden-Meyerhof pathway), glucose => pyruvate (M00001)
Pyruvate oxidation, pyruvate => acetyl-CoA (M00307)
